Organism: Lapidilactobacillus dextrinicus LH506, genome GCF_008831385.1 (Bacilli); 10 of 16 orthologous groups of one pathway present.

- RpoA, DNA-directed RNA polymerase, alpha subunit/40 kD subunit (COG0202): LH506_RS03090 (WP_057756766.1, 312 aa)
- RpoB, DNA-directed RNA polymerase, beta subunit/140 kD subunit (COG0085): LH506_RS02925 (WP_318655623.1, 1203 aa)
- RpoC, DNA-directed RNA polymerase, beta' subunit/160 kD subunit (COG0086): LH506_RS02930 (WP_057756699.1, 1218 aa)
- RpoD, DNA-directed RNA polymerase, sigma subunit (sigma70/sigma32) (COG0568): LH506_RS05090 (WP_225733095.1, 366 aa)
- RpoE, DNA-directed RNA polymerase specialized sigma subunit, sigma24 family (COG1595): LH506_RS04730 (WP_057755541.1, 191 aa), LH506_RS08000 (WP_057754558.1, 178 aa)
- RpoE, DNA-directed RNA polymerase, delta subunit (COG3343): LH506_RS02695 (WP_057753521.1, 218 aa)
- RpoEps, DNA-dependent RNA polymerase auxiliary subunit epsilon (COG5503): LH506_RS07620 (WP_057757517.1, 71 aa)
- RpoN, DNA-directed RNA polymerase specialized sigma subunit, sigma54 homolog (COG1508): LH506_RS03385 (WP_057757050.1, 434 aa)
- RpoZ, DNA-directed RNA polymerase, subunit K/omega (COG1758): LH506_RS06240 (WP_057754428.1, 102 aa)
- RPB9, DNA-directed RNA polymerase, subunit M/Transcription elongation factor TFIIS (COG1594): LH506_RS04325 (WP_057755742.1, 229 aa)
Not found in this genome: RpoF (COG1460), FliA (COG1191), RPB5 (COG2012), RPB7 (COG1095), RPB11 (COG1761), RPC10 (COG1996)

Pathway or system: RNA polymerase.
